A KEGG organism pathway
Organism: Vibrio gazogenes (Prokaryotes > Bacteria > other Gammaproteobacteria > Vibrio)
Derived from the reference map by orthology, which does not show that the pathway is active here.

Reaction sequence 1
Step 1: Acetyl-CoA <=> Acetyl phosphate. Acetyl-CoA + Orthophosphate <=> CoA + Acetyl phosphate (R00230, EC 2.3.1.8). Catalysed by phosphate acetyltransferase: BSQ33_02875.
Step 2: Acetyl phosphate <=> Acetate. ATP + Acetate <=> ADP + Acetyl phosphate (R00315, EC 2.7.2.1). Catalysed by acetate kinase: BSQ33_02870, BSQ33_16550.

Reaction sequence 2 (genes listed for only part of it)
Step 1: Acetyl-CoA => Pyruvate. Reaction R01196 or R10866. No gene is listed for this step.
Step 2: Pyruvate => Phosphoenolpyruvate. ATP + Pyruvate + H2O <=> AMP + Phosphoenolpyruvate + Orthophosphate (R00199, EC 2.7.9.2). Catalysed by pyruvate, water dikinase: BSQ33_14420.
Step 3: Phosphoenolpyruvate => Oxaloacetate. Orthophosphate + Oxaloacetate <=> H2O + Phosphoenolpyruvate + CO2 (R00345, EC 4.1.1.31). Catalysed by phosphoenolpyruvate carboxylase: BSQ33_10270.
Step 4: Oxaloacetate => (S)-Malate. (S)-Malate + NAD+ <=> Oxaloacetate + NADH + H+ (R00342, EC 1.1.1.37). Catalysed by malate dehydrogenase: BSQ33_06520.
Step 5: (S)-Malate <=> Fumarate. (S)-Malate <=> Fumarate + H2O (R01082, EC 4.2.1.2). Catalysed by fumarate hydratase, class I: BSQ33_01525; fumarate hydratase, class II: aspA (BSQ33_12235).
Step 6: Fumarate <=> Succinate. Quinone + Succinate <=> Hydroquinone + Fumarate (R02164, EC 1.3.5.1). Catalysed by succinate dehydrogenase flavoprotein subunit: BSQ33_03925; succinate dehydrogenase iron-sulfur subunit: sdhB (BSQ33_03920); succinate dehydrogenase cytochrome b subunit: BSQ33_03935; succinate dehydrogenase membrane anchor subunit: BSQ33_03930; succinate dehydrogenase flavoprotein subunit: BSQ33_10235, BSQ33_14395; succinate dehydrogenase iron-sulfur subunit: BSQ33_14390, BSQ33_10230; succinate dehydrogenase subunit C: BSQ33_14385, BSQ33_10225; succinate dehydrogenase subunit D: BSQ33_14380, BSQ33_10220.
Step 7: Succinate => Succinyl-CoA. ATP + Succinate + CoA <=> ADP + Orthophosphate + Succinyl-CoA (R00405, EC 6.2.1.5). Catalysed by succinyl-CoA synthetase alpha subunit: BSQ33_03900; succinyl-CoA synthetase beta subunit: BSQ33_03905.
Step 8: Succinyl-CoA => 2-Oxoglutarate. Reaction R01197. No gene is listed for this step.
Step 9: 2-Oxoglutarate => Isocitrate. Isocitrate + NADP+ <=> 2-Oxoglutarate + CO2 + NADPH + H+ (R00267, EC 1.1.1.42). Catalysed by isocitrate dehydrogenase: BSQ33_02605.
Step 10: Isocitrate => cis-Aconitate. Isocitrate <=> cis-Aconitate + H2O (R01900, EC 4.2.1.3). Catalysed by aconitate hydratase 2 / 2-methylisocitrate dehydratase: BSQ33_15295, BSQ33_11730.
Step 11: cis-Aconitate => Citrate. Citrate <=> cis-Aconitate + H2O (R01325, EC 4.2.1.3). Catalysed by aconitate hydratase 2 / 2-methylisocitrate dehydratase: BSQ33_15295, BSQ33_11730.
Step 12: Citrate => (3S)-Citryl-CoA. Reaction R01322. No gene is listed for this step.
Step 13: (3S)-Citryl-CoA => Oxaloacetate + Acetyl-CoA. Reaction R00354. No gene is listed for this step.

Further reactions
* Acetyl-CoA => Malonyl-CoA. ATP + Acetyl-CoA + HCO3- <=> ADP + Orthophosphate + Malonyl-CoA (R00742, EC 6.4.1.2). Catalysed by acetyl-CoA carboxylase, biotin carboxylase subunit: BSQ33_07420; acetyl-CoA carboxylase carboxyl transferase subunit alpha: BSQ33_04685; acetyl-CoA carboxylase carboxyl transferase subunit beta: BSQ33_13815; acetyl-CoA carboxylase biotin carboxyl carrier protein: BSQ33_07415, BSQ33_20575.
* Acetoacetyl-CoA => Acetyl-CoA. 2 Acetyl-CoA <=> CoA + Acetoacetyl-CoA (R00238, EC 2.3.1.9). Catalysed by acetyl-CoA C-acetyltransferase: BSQ33_16870.
* CO2 => Formate. Formate + NADP+ <=> CO2 + NADPH + H+ (R00134, EC 1.17.1.10). Catalysed by formate dehydrogenase (NADP+) beta subunit: BSQ33_17050.
* CO2 => Formate. CO2 + Hydrogen <=> Formate (R12754, EC 1.17.98.5). Catalysed by formate dehydrogenase (hydrogenase) / hydrogen-dependent carbon dioxide reductase: BSQ33_06730.
* 10-Formyltetrahydrofolate => 5,10-Methenyltetrahydrofolate. 5,10-Methenyltetrahydrofolate + H2O <=> 10-Formyltetrahydrofolate + H+ (R01655, EC 3.5.4.9). Catalysed by methylenetetrahydrofolate dehydrogenase (NADP+) / methenyltetrahydrofolate cyclohydrolase: BSQ33_14620.
* 5,10-Methenyltetrahydrofolate => 5,10-Methylenetetrahydrofolate. 5,10-Methylenetetrahydrofolate + NADP+ <=> 5,10-Methenyltetrahydrofolate + NADPH (R01220, EC 1.5.1.5). Catalysed by methylenetetrahydrofolate dehydrogenase (NADP+) / methenyltetrahydrofolate cyclohydrolase: BSQ33_14620.
* 5,10-Methylenetetrahydrofolate => 5-Methyltetrahydrofolate. 5-Methyltetrahydrofolate + NAD+ <=> 5,10-Methylenetetrahydrofolate + NADH + H+ (R07168, EC 1.5.1.54). Catalysed by methylenetetrahydrofolate reductase (NADH): BSQ33_10100.
* Acetate => Acetyl-CoA. ATP + Acetate + CoA <=> AMP + Diphosphate + Acetyl-CoA (R00235, EC 6.2.1.1). Catalysed by acetyl-CoA synthetase: BSQ33_07405.

Name of this pathway: Carbon fixation pathways in prokaryotes - Vibrio gazogenes
KEGG pathway vga00720
Class: Metabolism > Energy metabolism

Modules complete in this genome
* Phosphate acetyltransferase-acetate kinase pathway, acetyl-CoA => acetate (M00579)
